beta-Alanine metabolism - Rhizobium lentis
KEGG pathway rln00410
Organism: Rhizobium lentis (Prokaryotes > Bacteria > Alphaproteobacteria > Rhizobium)
Genes are placed on KEGG's reference pathway by orthology. The organism may not use every step.
Class: Metabolism > Metabolism of other amino acids

Pyrimidine degradation, uracil => beta-alanine, thymine => 3-aminoisobutanoate (module M00046, complete in this genome)
1. Uracil <=> 5,6-Dihydrouracil. 5,6-Dihydrouracil + NAD+ <=> Uracil + NADH + H+ (R00977, EC 1.3.1.1). Catalysed by dihydropyrimidine dehydrogenase (NAD+) subunit PreT: J0663_04105; dihydropyrimidine dehydrogenase (NAD+) subunit PreA: preA (J0663_04110).
2. 5,6-Dihydrouracil <=> 3-Ureidopropionate. 5,6-Dihydrouracil + H2O <=> 3-Ureidopropionate (R02269, EC 3.5.2.2). Catalysed by dihydropyrimidinase: hydA (J0663_04190).
3. 3-Ureidopropionate <=> beta-Alanine. 3-Ureidopropionate + H2O <=> beta-Alanine + CO2 + Ammonia (R00905, EC 3.5.1.6). Catalysed by beta-ureidopropionase / N-carbamoyl-L-amino-acid hydrolase: J0663_04180, J0663_10525.
4. New starting compound: Thymine => (R)-5,6-Dihydrothymine. (R)-5,6-Dihydrothymine + NAD+ <=> Thymine + NADH + H+ (R11026, EC 1.3.1.1). Catalysed by dihydropyrimidine dehydrogenase (NAD+) subunit PreT: J0663_04105; dihydropyrimidine dehydrogenase (NAD+) subunit PreA: preA.
5. (R)-5,6-Dihydrothymine => (R)-3-Ureidoisobutyrate. (R)-5,6-Dihydrothymine + H2O <=> (R)-3-Ureidoisobutyrate (R03055, EC 3.5.2.2). Catalysed by dihydropyrimidinase: hydA.
6. (R)-3-Ureidoisobutyrate => (R)-3-Amino-2-methylpropanoate. (R)-3-Ureidoisobutyrate + H2O <=> (R)-3-Amino-2-methylpropanoate + CO2 + Ammonia (R04666, EC 3.5.1.6). Catalysed by beta-ureidopropionase / N-carbamoyl-L-amino-acid hydrolase: J0663_04180, J0663_10525.

Further reactions
Propanoyl-CoA <=> Propenoyl-CoA. Electron-transferring flavoprotein + Propanoyl-CoA <=> Reduced electron-transferring flavoprotein + Propenoyl-CoA (R04432, EC 1.3.8.1). Catalysed by butyryl-CoA dehydrogenase: J0663_28600.
Propenoyl-CoA <=> 3-Hydroxypropionyl-CoA. 3-Hydroxypropionyl-CoA <=> Propenoyl-CoA + H2O (R03045, EC 4.2.1.17). Catalysed by enoyl-CoA hydratase: J0663_10555; 3-hydroxyacyl-CoA dehydrogenase / enoyl-CoA hydratase / 3-hydroxybutyryl-CoA epimerase: J0663_11545.
3-Oxopropanoate => Acetyl-CoA. 3-Oxopropanoate + CoA + NAD+ <=> Acetyl-CoA + CO2 + NADH + H+ (R00705, EC 1.2.1.18, 1.2.1.27). Catalysed by malonate-semialdehyde dehydrogenase (acetylating) / methylmalonate-semialdehyde dehydrogenase: J0663_12445.
3-Oxopropanoate => Acetyl-CoA. 3-Oxopropanoate + CoA + NADP+ <=> Acetyl-CoA + CO2 + NADPH + H+ (R00706, EC 1.2.1.18). Catalysed by malonate-semialdehyde dehydrogenase (acetylating) / methylmalonate-semialdehyde dehydrogenase: J0663_12445.
3-Oxopropanoate <=> beta-Alanine. L-Alanine + 3-Oxopropanoate <=> Pyruvate + beta-Alanine (R00907, EC 2.6.1.18). Catalysed by beta-alanine--pyruvate transaminase: J0663_02960, J0663_23965.
beta-Alanine <=> 3-Oxopropanoate. beta-Alanine + 2-Oxoglutarate <=> 3-Oxopropanoate + L-Glutamate (R00908, EC 2.6.1.19). Catalysed by 4-aminobutyrate aminotransferase: J0663_09135.
beta-Alanine => Pantothenate. ATP + (R)-Pantoate + beta-Alanine <=> AMP + Diphosphate + Pantothenate (R02473, EC 6.3.2.1). Catalysed by pantoate--beta-alanine ligase: J0663_24950.
Malonyl-CoA => Acetyl-CoA. Malonyl-CoA <=> Acetyl-CoA + CO2 (R00233, EC 4.1.1.9). Catalysed by malonyl-CoA decarboxylase: J0663_13325.
3-Aminopropanal => beta-Alanine. 3-Aminopropanal + NAD+ + H2O <=> beta-Alanine + NADH + H+ (R00904, EC 1.2.1.3). Catalysed by aldehyde dehydrogenase (NAD+): J0663_23550.
4-Aminobutyraldehyde => 4-Aminobutanoate. 4-Aminobutyraldehyde + NAD+ + H2O <=> 4-Aminobutanoate + NADH + H+ (R02549, EC 1.2.1.19, 1.2.1.3). Catalysed by aldehyde dehydrogenase (NAD+): J0663_23550; aminobutyraldehyde dehydrogenase: J0663_06280.
1,3-Diaminopropane => 3-Aminopropanal. 1,3-Diaminopropane + Oxygen + H2O <=> 3-Aminopropanal + Ammonia + Hydrogen peroxide (R03139, EC 1.4.3.21). Catalysed by primary-amine oxidase: J0663_28715.

Modules complete in this genome
Pyrimidine degradation, uracil => beta-alanine, thymine => 3-aminoisobutanoate (M00046)
